A KEGG organism pathway
Organism: Clostridium sporogenes (Prokaryotes > Bacteria > Clostridia > Clostridium)
Projected from a reference pathway through KEGG orthologs, so not all of it need apply to this organism.

## Genes
CLSPO_c34230: putative N-glycosylase/DNA lyase [K03660; EC 3.2.2.-, 4.2.99.18]
nth (CLSPO_c02420): endonuclease III [K10773; EC 3.2.2.-, 4.2.99.18]
CLSPO_c12720: putative 3-methyladenine DNA glycosylase [K03652; EC 3.2.2.21]
CLSPO_c00510: uracil-DNA glycosylase family protein [K21929; EC 3.2.2.27]
CLSPO_c01000: uracil-DNA glycosylase [K21929; EC 3.2.2.27]
exoA (CLSPO_c15100): exodeoxyribonuclease ExoA [K01142; EC 3.1.11.2]
CLSPO_c28380: AP endonuclease [K01151; EC 3.1.21.2]
polA (CLSPO_c31040): DNA polymerase I [K02335; EC 2.7.7.7]
recJ1 (CLSPO_c28370): single-stranded-DNA-specific exonuclease RecJ [K07462; EC 3.1.-.-]
ligA (CLSPO_c33920): DNA ligase LigA [K01972; EC 6.5.1.2]

This pathway is Base excision repair - Clostridium sporogenes.
KEGG pathway cld03410
Class: Genetic Information Processing > Replication and repair
